cell > vesicle transport;signalling > G-proteins;minor CHO metabolism > others
Chlamydomonas reinhardtii, MapMan bin assignment (MapMan 3, JGI v5.5)

Parent bin: cell > vesicle transport;signalling > G-proteins;minor CHO metabolism

Genes assigned to this bin (1):
- CHLRE_01g012500v5 (uncharacterized protein)
